One subsystem of EMBL GEMs Brevundimonas naejangsanensis B1, a genome-scale metabolic model of Brevundimonas naejangsanensis B1: 4 reactions and 2 genes.
The model file names no subsystems; reactions are grouped by the subsystem or pathway that their identifiers have in BiGG, VMH, KEGG or MetaCyc, so a group may be only a fragment of its pathway.

1. Betaine-homocysteine S-methyltransferase, EC 2.1.1.5
   Glycine betaine + L-Homocysteine => L-Methionine + N,N-Dimethylglycine  (cytosol)

2. DMGDH
   FAD + H2O + N,N-Dimethylglycine <=> FADH2 + Formaldehyde + Sarcosine  (cytosol)

3. L-cysteine, EC 4.2.1.22
   Hydrogen sulfide + L-Serine => L-Cysteine + H2O  (cytosol)
   Genes: WP_025977582.1

4. SER AL, EC 4.3.1.19
   L-Serine => H+ + Pyruvate + Ammonia  (cytosol)
   Genes: WP_025978620.1

Subsystem: Glycine, serine and threonine metabolism